Ribosome 30S subunit in Paraflavitalea soli 5GH32-13

Genome GCF_003555545.1 (Bacteroidota); 21 of 21 orthologous groups present.

- RpsA, Ribosomal protein S1 (COG0539): D3H65_RS14540 (WP_119051005.1, 642 aa)
- RpsB, Ribosomal protein S2 (COG0052): D3H65_RS21425 (WP_119052276.1, 299 aa)
- RpsC, Ribosomal protein S3 (COG0092): D3H65_RS14630 (WP_119051021.1, 284 aa)
- RpsD, Ribosomal protein S4 or related protein (COG0522): D3H65_RS31330 (WP_119054091.1, 201 aa)
- RpsE, Ribosomal protein S5 (COG0098): D3H65_RS14575 (WP_119051010.1, 172 aa)
- RpsF, Ribosomal protein S6 (COG0360): D3H65_RS18435 (WP_119051723.1, 118 aa)
- RpsG, Ribosomal protein S7 (COG0049): D3H65_RS14695 (WP_119051032.1, 155 aa)
- RpsH, Ribosomal protein S8 (COG0096): D3H65_RS14590 (WP_119051013.1, 132 aa)
- RpsI, Ribosomal protein S9 (COG0103): D3H65_RS21430 (WP_119052277.1, 129 aa)
- RpsJ, Ribosomal protein S10 (COG0051): D3H65_RS14665 (WP_014220852.1, 101 aa)
- RpsK, Ribosomal protein S11 (COG0100): D3H65_RS31325 (WP_119054090.1, 137 aa)
- RpsL, Ribosomal protein S12 (COG0048): D3H65_RS14700 (WP_119051033.1, 126 aa)
- RpsM, Ribosomal protein S13 (COG0099): D3H65_RS31320 (WP_119054089.1, 126 aa)
- RpsN, Ribosomal protein S14 (COG0199): D3H65_RS14595 (WP_119051014.1, 89 aa)
- RpsO, Ribosomal protein S15P/S13E (COG0184): D3H65_RS09810 (WP_119050139.1, 90 aa)
- RpsP, Ribosomal protein S16 (COG0228): D3H65_RS33490 (WP_119051937.1, 145 aa)
- RpsQ, Ribosomal protein S17 (COG0186): D3H65_RS14615 (WP_119051018.1, 85 aa)
- RpsR, Ribosomal protein S18 (COG0238): D3H65_RS18440 (WP_119051724.1, 88 aa)
- RpsS, Ribosomal protein S19 (COG0185): D3H65_RS14640 (WP_119051022.1, 90 aa)
- RpsT, Ribosomal protein S20 (COG0268): D3H65_RS18005 (WP_119051641.1, 87 aa)
- RpsU, Ribosomal protein S21 (COG0828): D3H65_RS16225 (WP_119051313.1, 65 aa)
